Solute transport > carrier-mediated transport > glycerate:glycolate transporter (PLGG1)
Salvia bowleyana, MapMan bin assignment (PLAZA 5.0)

Identifier: 24.2.18
Parent bin: Solute transport > carrier-mediated transport

Genes assigned to this bin (1):
- SalBow1G1967
